A KEGG organism pathway
Organism: Aquirhabdus parva (Prokaryotes > Bacteria > other Gammaproteobacteria > Aquirhabdus)
The steps and any description are KEGG's general ones. This genome's genes are matched to them by orthology.

## Reaction sequence 1
(1) L-Glutamate => L-Glutamyl-tRNA(Glu). tRNA(Glu) + L-Glutamate + ATP <=> L-Glutamyl-tRNA(Glu) + Diphosphate + AMP (R05578, EC 6.1.1.17). Catalysed by glutamyl-tRNA synthetase: HYN46_16085.
(2) L-Glutamyl-tRNA(Glu) => (S)-4-Amino-5-oxopentanoate. L-Glutamyl-tRNA(Glu) + NADPH + H+ <=> (S)-4-Amino-5-oxopentanoate + tRNA(Glu) + NADP+ (R04109, EC 1.2.1.70). Catalysed by glutamyl-tRNA reductase: HYN46_05320.
(3) (S)-4-Amino-5-oxopentanoate => 5-Aminolevulinate. 5-Aminolevulinate <=> (S)-4-Amino-5-oxopentanoate (R02272, EC 5.4.3.8). Catalysed by glutamate-1-semialdehyde 2,1-aminomutase: hemL (HYN46_06320).
(4) 5-Aminolevulinate => Porphobilinogen. 2 5-Aminolevulinate <=> Porphobilinogen + 2 H2O (R00036, EC 4.2.1.24). Catalysed by porphobilinogen synthase: HYN46_02840.
(5) Porphobilinogen => Hydroxymethylbilane. 4 Porphobilinogen + H2O <=> Hydroxymethylbilane + 4 Ammonia (R00084, EC 2.5.1.61). Catalysed by hydroxymethylbilane synthase: HYN46_01750.
(6) Hydroxymethylbilane => Uroporphyrinogen III. Hydroxymethylbilane <=> Uroporphyrinogen III + H2O (R03165, EC 4.2.1.75). Catalysed by uroporphyrinogen-III synthase: HYN46_01755.
(7) Uroporphyrinogen III => Coproporphyrinogen III. Uroporphyrinogen III <=> Coproporphyrinogen III + 4 CO2 (R03197, EC 4.1.1.37). Catalysed by uroporphyrinogen decarboxylase: HYN46_06640.
(8) Coproporphyrinogen III => Protoporphyrinogen IX. Coproporphyrinogen III + Oxygen <=> Protoporphyrinogen IX + 2 CO2 + 2 H2O (R03220, EC 1.3.3.3). Catalysed by coproporphyrinogen III oxidase: HYN46_12615.
(9) Protoporphyrinogen IX => Protoporphyrin. Protoporphyrinogen IX + 3 Acceptor <=> Protoporphyrin + 3 Reduced acceptor (R12605, EC 1.3.99.-). Catalysed by protoporphyrinogen IX oxidase: hemJ (HYN46_08260).
(10) Protoporphyrin => Heme. Protoporphyrin + Fe2+ <=> Heme + 2 H+ (R00310, EC 4.98.1.1). Catalysed by protoporphyrin/coproporphyrin ferrochelatase: HYN46_12170.

## Reaction sequence 2
(1) L-Glutamyl-tRNA(Glu) => (S)-4-Amino-5-oxopentanoate. Reaction R04109 (HYN46_05320), as in step 2 of reaction sequence 1.
(2) (S)-4-Amino-5-oxopentanoate => 5-Aminolevulinate. Reaction R02272 (hemL), as in step 3 of reaction sequence 1.
(3) 5-Aminolevulinate => Porphobilinogen. Reaction R00036 (HYN46_02840), as in step 4 of reaction sequence 1.
(4) Porphobilinogen => Hydroxymethylbilane. Reaction R00084 (HYN46_01750), as in step 5 of reaction sequence 1.
(5) Hydroxymethylbilane => Uroporphyrinogen III. Reaction R03165 (HYN46_01755), as in step 6 of reaction sequence 1.
(6) Uroporphyrinogen III => Precorrin 2. 2 S-Adenosyl-L-methionine + Uroporphyrinogen III <=> 2 S-Adenosyl-L-homocysteine + Precorrin 2 (R03194, EC 2.1.1.107). Catalysed by uroporphyrin-III C-methyltransferase / precorrin-2 dehydrogenase / sirohydrochlorin ferrochelatase: cobA (HYN46_02220).
(7) Precorrin 2 => Sirohydrochlorin. Precorrin 2 + NAD+ <=> Sirohydrochlorin + NADH + H+ (R03947, EC 1.3.1.76). Catalysed by uroporphyrin-III C-methyltransferase / precorrin-2 dehydrogenase / sirohydrochlorin ferrochelatase: cobA.
(8) Sirohydrochlorin => Siroheme. Siroheme + 2 H+ <=> Fe2+ + Sirohydrochlorin (R02864, EC 4.99.1.4). Catalysed by uroporphyrin-III C-methyltransferase / precorrin-2 dehydrogenase / sirohydrochlorin ferrochelatase: cobA.

## Further reactions
* Cob(II)yrinate a,c diamide => Adenosyl cobyrinate a,c diamide. 2 ATP + 2 Cob(II)yrinate a,c diamide + [Reduced NADPH---hemoprotein reductase] <=> 2 Triphosphate + 2 Adenosyl cobyrinate a,c diamide + [Oxidized NADPH---hemoprotein reductase] (R12184, EC 2.5.1.17). Catalysed by cob(I)alamin adenosyltransferase: HYN46_03740.
* Coproporphyrin III => Fe-coproporphyrin III. Fe-coproporphyrin III + 2 H+ <=> Coproporphyrin III + Fe2+ (R11329, EC 4.99.1.9). Catalysed by protoporphyrin/coproporphyrin ferrochelatase: HYN46_12170.
* Cob(I)yrinate a,c diamide => Adenosyl cobyrinate a,c diamide. Cob(I)yrinate a,c diamide + ATP <=> Adenosyl cobyrinate a,c diamide + Triphosphate (R05220, EC 2.5.1.17). Catalysed by cob(I)alamin adenosyltransferase: HYN46_03740.
* Uroporphyrinogen I => Coproporphyrinogen I. Uroporphyrinogen I <=> Coproporphyrinogen I + 4 CO2 (R04972, EC 4.1.1.37). Catalysed by uroporphyrinogen decarboxylase: HYN46_06640.
* Fe2+ => Fe3+. Oxygen + 4 Fe2+ + 4 H+ <=> 4 Fe3+ + 2 H2O (R00078, EC 1.16.3.1). Catalysed by bacterioferritin: bfr (HYN46_08950), bfr (HYN46_12285).
* Heme => Heme O. Heme + H2O + trans,trans-Farnesyl diphosphate <=> Heme O + Diphosphate (R07411, EC 2.5.1.141). Catalysed by heme o synthase: HYN46_05555.
* Heme => Biliverdin-IX-delta + Fe2+. Heme + 3 Reduced acceptor + 3 Oxygen <=> Biliverdin-IX-delta + CO + Fe2+ + 3 Acceptor + 3 H2O (R11816, EC 1.14.99.58). Catalysed by heme oxygenase (biliverdin-IX-beta and delta-forming): HYN46_04705.
* Heme => Biliverdin-IX-beta + Fe2+. Heme + 3 Reduced acceptor + 3 Oxygen <=> Biliverdin-IX-beta + CO + Fe2+ + 3 Acceptor + 3 H2O (R11817, EC 1.14.99.58). Catalysed by heme oxygenase (biliverdin-IX-beta and delta-forming): HYN46_04705.
* Cob(I)alamin => Cobamide coenzyme. ATP + Cob(I)alamin <=> Triphosphate + Cobamide coenzyme (R01492, EC 2.5.1.17). Catalysed by cob(I)alamin adenosyltransferase: HYN46_03740.
* Cobinamide => Adenosyl cobinamide. ATP + Cobinamide <=> Triphosphate + Adenosyl cobinamide (R07268, EC 2.5.1.17). Catalysed by cob(I)alamin adenosyltransferase: HYN46_03740.

The pathway described above: Porphyrin metabolism - Aquirhabdus parva
KEGG pathway mbah00860
Class: Metabolism > Metabolism of cofactors and vitamins

Porphyrins are a group of chemical compounds with the backbone ring structure consisting of four linked pyrrole units. Metal complexes of porphyrins, as well as those of corrinoids with the one-carbon shorter ring structure, play important biological roles. They include iron-containing heme, magnesium-containing chlorophyll, nickel-containing coenzyme F430 and cobalt-containing cobamide (such as vitamin B12 coenzyme) as shown in this map.

## Modules complete in this genome
* Heme biosynthesis, plants and bacteria, glutamate => heme (M00121)
* Siroheme biosynthesis, glutamyl-tRNA => siroheme (M00846)
